Lysine metabolism in Microbacterium oxydans
Subsystem of EMBL GEMs Microbacterium oxydans, a genome-scale metabolic model of Microbacterium oxydans. It holds 6 reactions and 5 genes.
The model file names no subsystems; reactions are grouped by the subsystem or pathway that their identifiers have in BiGG, VMH, KEGG or MetaCyc, so a group may be only a fragment of its pathway.

reaction | equation | compartment | EC | gene rule | PMID
LYSMO: Lysine oxygenase | L-Lysine + O2 → CO2 + H+ + H2O + 5-Aminopentanamide | cytosol | 1.13.12.2 | - | -
APENTAMAH | H2O + 5-Aminopentanamide → 5-Aminopentanoate + Ammonia | cytosol | 3.5.1.30 | - | -
APTNAT: 5-aminopentanoate:2-oxoglutarate aminotransferase | 2-Oxoglutarate + 5-Aminopentanoate ⇌ L-Glutamate + 5-Oxopentanoate | cytosol | 2.6.1.48 | - | -
OXPTNDH: Glutarate-semialdehyde:NAD+ oxidoreductase | H2O + NAD+ + 5-Oxopentanoate → 2 H+ + NADH + Glutarate | cytosol | 1.2.1.20 | MOX01_RS17285 [WP_017831237_1] or WP_028501254.1 or WP_091027476.1 or WP_091027477.1 | -
GLCOAS: Glutaryl-CoA synthetase | ATP + CoA + Glutarate → ADP + Phosphate + Glutaryl-CoA | cytosol | 6.2.1.6 | - | -
GLUTCOADHc: Glutaryl-CoA dehydrogenase (citosol) | FAD + H+ + Glutaryl-CoA → Crotonoyl-CoA + CO2 + FADH2 | cytosol | 1.3.99.7 | WP_091034877.1 | -

Genes: WP_091034877.1, MOX01_RS17285, WP_028501254.1, WP_091027476.1, WP_091027477.1